Organism: Dyadobacter jiangsuensis. Proteins placed by automatic annotation (unreviewed entries).

Sub-pathway: sulfite from sulfate
Step 2 of 3: adenylyl-sulfate kinase (EC 2.7.1.25). Genes: cysC (CLV60_101225, A0A2P8GIQ3)
  adenosine 5'-phosphosulfate + ATP = 3'-phosphoadenylyl sulfate + ADP + H(+) [RHEA:24152]

Pathway: hydrogen sulfide biosynthesis (sulfur metabolism) in Dyadobacter jiangsuensis.
